MapMan bin: Multi-process regulation > circadian clock system > evening element regulation > clock factor (REVEILLE)
Species: Miscanthus sinensis
Database: MapMan bin assignment (PLAZA 5.0)
Identifier: 27.1.6.2
Parent bin: Multi-process regulation > circadian clock system > evening element regulation

Genes assigned to this bin (5):
Misin19G216700, Misin18G222800, Misin07G443600, Misin19G009200, Misin08G240800
